Organism: Pseudothioclava arenosa. Proteins placed by automatic annotation (unreviewed entries).

Sub-pathway: D-ribose 5-phosphate from D-ribulose 5-phosphate (non-oxidative stage)
Step 1 of 1: ribose-5-phosphate isomerase (EC 5.3.1.6). Genes: rpiA (CLN94_03250, A0A2A4CTS0)
  aldehydo-D-ribose 5-phosphate = D-ribulose 5-phosphate [RHEA:14657]

Sub-pathway: D-glyceraldehyde 3-phosphate and beta-D-fructose 6-phosphate from D-ribose 5-phosphate and D-xylulose 5-phosphate (non-oxidative stage)
Step 2 of 3: transaldolase (EC 2.2.1.2). Genes: fsa (CLN94_00335, A0A2A4CTY9)
  D-sedoheptulose 7-phosphate + D-glyceraldehyde 3-phosphate = D-erythrose 4-phosphate + beta-D-fructose 6-phosphate [RHEA:17053]

Sub-pathway: D-ribulose 5-phosphate from D-glucose 6-phosphate (oxidative stage)
Step 1 of 3: glucose-6-phosphate dehydrogenase (NADP(+)) (EC 1.1.1.49); glucose-6-phosphate dehydrogenase [NAD(P)(+)] (EC 1.1.1.363). Genes: zwf (CLN94_06020, A0A2A4CRT1)
  D-glucose 6-phosphate + NADP(+) = 6-phospho-D-glucono-1,5-lactone + NADPH + H(+) [RHEA:15841]
Step 2 of 3: 6-phosphogluconolactonase (EC 3.1.1.31). Genes: pgl (CLN94_06025, A0A2A4CT46)
  6-phospho-D-glucono-1,5-lactone + H2O = 6-phospho-D-gluconate + H(+) [RHEA:12556]

Pathway: pentose phosphate pathway (carbohydrate degradation) in Pseudothioclava arenosa.
